Reactions with no subsystem in Mycobacterium haemophilum DSM 44634 ATCC 29548
Subsystem of EMBL GEMs Mycobacterium haemophilum DSM 44634 ATCC 29548, a genome-scale metabolic model of Mycobacterium haemophilum DSM 44634 ATCC 29548. It holds 20 reactions and 12 genes.

1. Alcohol dehydrogenase (propanol) (ALCD3), EC 1.1.1.202
   NAD+ + 1-Propanol ⇌ H+ + NADH + Propanal  (cytosol)
   Genes: WP_054879934.1

2. 4 carboxymuconolactone decarboxylase (CMLDC), EC 4.1.1.44
   4-Carboxymuconolactone → CO2 + H+ + 5-Oxo-4,5-dihydrofuran-2-acetate  (cytosol)
   Genes: WP_054879304.1

3. ECHH 0 (ECHH_0)
   H2 + 2 Ferredoxin (oxidized) 2[4Fe-4S] ⇌ 2 H+ + 2 Ferredoxin (reduced) 2[4Fe-4S]  (cytosol)

4. 3 hydroxyacyl CoA dehydratase  3 hydroxydodecanoyl CoA (ECOAH5_2)
   (S)-3-Hydroxydodecanoyl-CoA ⇌ H2O + Trans Dodec 2 enoyl CoA  (cytosol)
   Genes: WP_047316768.1 or WP_054880386.1

5. Glutaredoxin reductase (GRXR), EC 1.8.4.2
   Glutaredoxin (oxidized) + 2 Reduced glutathione → Glutaredoxin (reduced) + Oxidized glutathione  (cytosol)
   Genes: WP_047313266.1

6. Carboxylic acid dissociation (H2CO3D2)
   H+ + Bicarbonate ⇌ Carbonic acid  (cytosol)

7. 2-hydroxyhepta-2,4-diene-1,7-dioate isomerase (HHDDI_1)
   2-Hydroxyhepta-2-4-dienedioate ⇌ 2-Oxohept-3-ene-1,7-dioate  (cytosol)

8. Acetohydroxy acid isomeroreductase (KARA1i), EC 1.1.1.86
   (S)-2-Acetolactate + H+ + NADPH → (R)-2,3-Dihydroxy-3-methylbutanoate + NADP+  (cytosol)
   Genes: WP_047313063.1

9. 3-ketoacyl-CoA thiolase (KAT2), EC 2.3.1.9
   3-Oxohexanoyl-CoA + CoA → Acetyl-CoA + Butanoyl-CoA  (cytosol)
   Genes: WP_047315879.1 or WP_054880885.1

10. 3-ketoacyl-CoA thiolase (KAT3), EC 2.3.1.9
   3-Oxooctanoyl-CoA + CoA → Acetyl-CoA + Hexanoyl-CoA (n-C6:0CoA)  (cytosol)
   Genes: WP_047315879.1 or WP_054880885.1

11. 3-ketoacyl-CoA thiolase (KAT4), EC 2.3.1.9
   3-Oxodecanoyl-CoA + CoA → Acetyl-CoA + Octanoyl-CoA (n-C8:0CoA)  (cytosol)
   Genes: WP_047315879.1 or WP_054880885.1

12. 3-ketoacyl-CoA thiolase (KAT5), EC 2.3.1.9
   3-Oxododecanoyl-CoA + CoA → Acetyl-CoA + Decanoyl-CoA (n-C10:0CoA)  (cytosol)
   Genes: WP_047315879.1 or WP_054880885.1

13. 3-ketoacyl-CoA thiolase (KAT6), EC 2.3.1.9
   3-Oxotetradecanoyl-CoA + CoA → Acetyl-CoA + Dodecanoyl-CoA (n-C12:0CoA)  (cytosol)
   Genes: WP_047315879.1 or WP_054880885.1

14. 3-ketoacyl-CoA thiolase (KAT7), EC 2.3.1.9
   3-Oxohexadecanoyl-CoA + CoA → Acetyl-CoA + Tetradecanoyl-CoA (n-C14:0CoA)  (cytosol)
   Genes: WP_047315879.1 or WP_054880885.1

15. Nicotinate phosphoribosyltransferase (NCTPPRT)
   Nicotinate D-ribonucleotide + Diphosphate ⇌ H+ + Nicotinate + 5-Phospho-alpha-D-ribose 1-diphosphate  (cytosol)
   Genes: WP_082607630.1

16. OP4ENH3, EC 4.2.1.80
   H2O + 2-Oxopent-4-enoate → 4-Hydroxy-2-oxopentanoate  (cytosol)
   Genes: WP_047316612.1

17. Phosphoglycerate mutase (PGM_1), EC 5.4.2.12
   3-Phospho-D-glycerate ⇌ D-Glycerate 2-phosphate  (cytosol)
   Genes: WP_047314666.1

18. PPGKr, EC 3.1.3.9
   D-Glucose 6-phosphate + H2O → D-Glucose + Phosphate  (cytosol)
   Genes: WP_047315408.1

19. Sulfite reductase (ferredoxin dependent) (SULR3_1)
   8 H+ + Sulfite + 3 Ferredoxin (reduced form 4:2) → 3 H2O + Hydrogen sulfide + 3 Ferredoxin (oxidized form 4:2)  (cytosol)

20. Biomass reaction (Growth)
   0.000215957 10-Formyltetrahydrofolate + 0.497466 L-Alanine + 0.000215957 S-Adenosyl-L-methionine + 0.286451 L-Arginine + 0.233442 L-Asparagine + 0.233442 L-Aspartate + 52.4155 ATP + 0.00504062 Calcium + 0.00504062 Chloride + 0.000557809 CoA + 9.68419e-05 Co2+ + 0.129292 CTP + 0.000686609 Cu2+ + 0.0886878 L-Cysteine + 0.0253397 DATP + 0.0261638 DCTP + 0.0261638 DGTP + 0.0253397 DTTP + 0.000215957 FAD + 0.00650293 Fe2+ + 0.00756142 Fe3+ + 0.254849 L-Glutamine + 0.254849 L-Glutamate + 0.59329 Glycine + 0.208303 GTP + 47.0666 H2O + 0.0917461 L-Histidine + 0.281354 L-Isoleucine + 0.189029 Potassium + 0.436303 L-Leucine + 0.332324 L-Lysine + 0.148832 L-Methionine + 0.00840103 Magnesium + 0.000215957 5,10-Methylenetetrahydrofolate + 0.000669178 Mn2+ + 9.68419e-05 Menaquinol 8 + 0.00177318 NAD+ + 0.000432883 NADP+ + 0.179414 L-Phenylalanine + 0.214074 L-Proline + 0.000215957 Pyridoxal 5'-phosphate + 0.000215957 Riboflavin + 0.208977 L-Serine + 0.004201 Sulfate + 0.000215957 5,6,7,8-Tetrahydrofolate + 0.000215957 Thiamine diphosphate + 0.245675 L-Threonine + 0.0550478 L-Tryptophan + 0.133541 L-Tyrosine + 0.0968419 Undecaprenyl-diphospho-N-acetylmuramoyl-(N-acetylglucosamine)-L-ala-D-glu-meso-2,6-diaminopimeloyl-D-ala-D-ala + 0.139553 UTP + 0.409798 L-Valine + 0.000330231 Zinc → 52.2462 ADP + 52.2462 H+ + 52.242 Phosphate + 0.749462 Diphosphate  (cytosol)

Genes: WP_054879934.1, WP_054879304.1, WP_047316768.1, WP_054880386.1, WP_047313266.1, WP_047313063.1, WP_047315879.1, WP_054880885.1, WP_082607630.1, WP_047316612.1, WP_047314666.1, WP_047315408.1